Pathway: Tyrosine metabolism - Phytophthora infestans
KEGG pathway pif00350
Organism: Phytophthora infestans (Eukaryotes > Protists > Stramenopiles > Oomycetes)
The steps and any description are KEGG's general ones. This genome's genes are matched to them by orthology.
Class: Metabolism > Amino acid metabolism

Tyrosine degradation, tyrosine => homogentisate (module M00044, complete in this genome)
1. L-Tyrosine <=> 3-(4-Hydroxyphenyl)pyruvate. L-Tyrosine + 2-Oxoglutarate <=> 3-(4-Hydroxyphenyl)pyruvate + L-Glutamate (R00734, EC 2.6.1.1, 2.6.1.5, 2.6.1.9). Catalysed by tyrosine aminotransferase: PITG_03427; histidinol-phosphate aminotransferase: PITG_03620; aspartate aminotransferase, mitochondrial: PITG_02256; bifunctional aspartate aminotransferase and glutamate/aspartate-prephenate aminotransferase: PITG_01188, PITG_01195.
2. 3-(4-Hydroxyphenyl)pyruvate => Homogentisate. 3-(4-Hydroxyphenyl)pyruvate + Oxygen <=> Homogentisate + CO2 (R02521, EC 1.13.11.27). Catalysed by 4-hydroxyphenylpyruvate dioxygenase: PITG_09807, PITG_11719.
3. Homogentisate => 4-Maleylacetoacetate. Homogentisate + Oxygen <=> 4-Maleylacetoacetate (R02519, EC 1.13.11.5). Catalysed by homogentisate 1,2-dioxygenase: PITG_01851.
4. 4-Maleylacetoacetate <=> 4-Fumarylacetoacetate (R03181, EC 5.2.1.2). Catalysed by maleylacetoacetate isomerase: PITG_05356, PITG_05380.
5. 4-Fumarylacetoacetate => Acetoacetate + Fumarate. Acetoacetate + Fumarate <=> 4-Fumarylacetoacetate + H2O (R01364, EC 3.7.1.2). Catalysed by fumarylacetoacetase: PITG_20491, PITG_21806.

Further reactions
* L-Tyrosine => 3,4-Dihydroxy-L-phenylalanine. L-Tyrosine + Oxygen <=> 3,4-Dihydroxy-L-phenylalanine + H2O (R00731, EC 1.14.18.1). Catalysed by tyrosinase: PITG_09759.
* 3,4-Dihydroxyphenylacetate => Homovanillate. S-Adenosyl-L-methionine + 3,4-Dihydroxyphenylacetate <=> S-Adenosyl-L-homocysteine + Homovanillate (R03304, EC 2.1.1.6). Catalysed by catechol O-methyltransferase: PITG_14084, PITG_14529, PITG_18501.
* 5,6-Dihydroxyindole => Indole-5,6-quinone. 2 5,6-Dihydroxyindole + Oxygen <=> 2 Indole-5,6-quinone + 2 H2O (R04884, EC 1.14.18.1). Catalysed by tyrosinase: PITG_09759.
* 3-Fumarylpyruvate => Pyruvate + Fumarate. 3-Fumarylpyruvate + H2O <=> Fumarate + Pyruvate (R01085, EC 3.7.1.5). Catalysed by acylpyruvate hydrolase: PITG_17471.
* L-Tyrosine => Dopaquinone. 3,4-Dihydroxy-L-phenylalanine + L-Tyrosine + Oxygen <=> Dopaquinone + 3,4-Dihydroxy-L-phenylalanine + H2O (R02078, EC 1.14.18.1). Catalysed by tyrosinase: PITG_09759.
* 3-(4-Hydroxyphenyl)pyruvate <=> 2-Hydroxy-3-(4-hydroxyphenyl)propenoate (R03342, EC 5.3.2.1). Catalysed by phenylpyruvate tautomerase: PITG_16205, PITG_16206.
* Dopamine => 3-Methoxytyramine. S-Adenosyl-L-methionine + Dopamine <=> S-Adenosyl-L-homocysteine + 3-Methoxytyramine (R04301, EC 2.1.1.6). Catalysed by catechol O-methyltransferase: PITG_14084, PITG_14529, PITG_18501.
* 3,4-Dihydroxymandelate <=> 3-Methoxy-4-hydroxymandelate. S-Adenosyl-L-methionine + 3,4-Dihydroxymandelate <=> S-Adenosyl-L-homocysteine + 3-Methoxy-4-hydroxymandelate (R04887, EC 2.1.1.6). Catalysed by catechol O-methyltransferase: PITG_14084, PITG_14529, PITG_18501.
* L-Noradrenaline => L-Normetanephrine. S-Adenosyl-L-methionine + L-Noradrenaline <=> S-Adenosyl-L-homocysteine + L-Normetanephrine (R02534, EC 2.1.1.6). Catalysed by catechol O-methyltransferase: PITG_14084, PITG_14529, PITG_18501.
* L-Adrenaline => L-Metanephrine. S-Adenosyl-L-methionine + L-Adrenaline <=> S-Adenosyl-L-homocysteine + L-Metanephrine (R02920, EC 2.1.1.6). Catalysed by catechol O-methyltransferase: PITG_14084, PITG_14529, PITG_18501.
* 3,4-Dihydroxyphenylethyleneglycol <=> 3,4-Dihydroxymandelaldehyde. 3,4-Dihydroxyphenylethyleneglycol + NAD+ <=> 3,4-Dihydroxymandelaldehyde + NADH + H+ (R04880, EC 1.1.1.1). Catalysed by S-(hydroxymethyl)glutathione dehydrogenase / alcohol dehydrogenase: PITG_05373; alcohol dehydrogenase, propanol-preferring: PITG_10290, PITG_10292, PITG_10293, PITG_11293, PITG_11294, PITG_11295.
* 3,4-Dihydroxyphenylethyleneglycol => 3-Methoxy-4-hydroxyphenylethyleneglycol. S-Adenosyl-L-methionine + 3,4-Dihydroxyphenylethyleneglycol <=> S-Adenosyl-L-homocysteine + 3-Methoxy-4-hydroxyphenylethyleneglycol (R04881, EC 2.1.1.6). Catalysed by catechol O-methyltransferase: PITG_14084, PITG_14529, PITG_18501.

Compounds on the reference map, across all species
Pyruvate; Succinate; L-Tyrosine; Fumarate; Phenol; Acetoacetate; Succinate semialdehyde; 3,4-Dihydroxy-L-phenylalanine; Tyramine; Hydroquinone; Homogentisate; L-Noradrenaline; 2,5-Dihydroxybenzoate; 4-Hydroxyphenylacetate; L-Adrenaline; 4-Coumarate; Dopaquinone; 4-Maleylacetoacetate; 3,5-Diiodo-L-tyrosine; 4-Fumarylacetoacetate; 3,4-Dihydroxyphenylacetate; 3-(4-Hydroxyphenyl)pyruvate; Maleic acid; L-Dopachrome; Thyroxine; Rosmarinate; Maleylpyruvate; N-Methyltyramine; Triiodothyronine; 3-Fumarylpyruvate; 3-Iodo-L-tyrosine; 2-Oxohept-3-enedioate; 4-Chlorophenylacetate; Dopamine; 4-Hydroxyphenylacetaldehyde; (R)-3-(4-Hydroxyphenyl)lactate; 3,4-Dihydroxyphenylacetaldehyde; 3-(3,4-Dihydroxyphenyl)pyruvate; 5-Carboxy-2-oxohept-3-enedioate; 5,6-Dihydroxyindole-2-carboxylate; 5-Carboxymethyl-2-hydroxymuconate; 3-Amino-3-(4-hydroxyphenyl)propanoate; 2-Hydroxy-5-carboxymethylmuconate semialdehyde; 4-(L-Alanin-3-yl)-2-hydroxy-cis,cis-muconate 6-semialdehyde; 5-(L-Alanin-3-yl)-2-hydroxy-cis,cis-muconate 6-semialdehyde; 4-Hydroxyphenylacetyl-CoA; 2-Hydroxy-3-(4-hydroxyphenyl)propenoate; 3,4-Dihydroxyphenylethyleneglycol; 3,4-Dihydroxymandelaldehyde; 5,6-Dihydroxyindole; Indole-5,6-quinone; 3,4-Dihydroxymandelate; 3-Methoxy-4-hydroxyphenylacetaldehyde; Homovanillate; 3-Methoxy-4-hydroxyphenylglycolaldehyde; 3-Methoxy-4-hydroxymandelate; Gentisate aldehyde; 3-Methoxytyramine; L-Metanephrine; L-Normetanephrine; 3-Hydroxyphenylacetate; 3-Methoxy-4-hydroxyphenylethyleneglycol; 4-Hydroxyphenylacetylglutamic acid; p-Hydroxyphenylacetylglycine; 2-Hydroxyhepta-2,4-dienedioate; 2-Carboxy-2,3-dihydro-5,6-dihydroxyindole; 4-Hydroxyphenylethanol; Salidroside; Stizolobate; Stizolobinate; Hordenine; 2,4-Dihydroxyhept-2-enedioate; 3,4-Dihydroxyphenylpropanoate; Cysteinyldopa; Phaeomelanin; Eumelanin; 5,6-Indolequinone-2-carboxylic acid; (R)-3-(3,4-Dihydroxyphenyl)lactate; Atromentin

Modules complete in this genome
* Tyrosine degradation, tyrosine => homogentisate (M00044)

Related pathways
* Citrate cycle (TCA cycle); Phenylalanine metabolism; Phenylalanine, tyrosine and tryptophan biosynthesis; Pyruvate metabolism; Butanoate metabolism
